AGORA2 Helicobacter canis NCTC 12740: Fatty acid synthesis
Organism: Helicobacter canis NCTC 12740
34 reactions and 4 genes.
Reactions are grouped by the subsystem they have in other AGORA2 strains.

reaction | equation | compartment | EC | gene rule | PMID
3HAD12M14: 12-methyl-3-hydroxy-tetra-decanoyl-ACP hydro-lyase | 12-methyl-3-hydroxy-tetra-decanoyl-ACP → 12-methyl-trans-tetra-dec-2-enoyl-ACP + H2O | cytoplasm | 4.2.1.59 | HMPREF2087_RS03735 | -
3HAD13M14: 13-methyl-3-hydroxy-tetra-decanoyl-ACP hydro-lyase | 13-methyl-3-hydroxy-tetra-decanoyl-ACP → 13-methyl-trans-tetra-dec-2-enoyl-ACP + H2O | cytoplasm | 4.2.1.59 | HMPREF2087_RS03735 | -
3HAD141: 3-hydroxyacyl-[acyl-carrier-protein] dehydratase (n-C14:1) | (R)-3-hydroxy-cis-myristol-7-eoyl-[acyl-carrier protein] → H2O + trans-3-cis-7-myristoleoyl-[acyl-carrier protein] | cytoplasm | 4.2.1.59 | HMPREF2087_RS03735 | -
3HAD181: 3-hydroxyacyl-[acyl-carrier-protein] dehydratase (n-C18:1) | (R)-3-hydroxy-cis-vacc-11-enoyl-[acyl-carrier protein] → H2O + trans-3-cis-11-vacceoyl-[acyl-carrier protein] | cytoplasm | 4.2.1.59 | HMPREF2087_RS03735 | -
3HAD6M8: 6-methyl-3-hydroxy-octanoyl-ACP hydro-lyase | 6-methyl-3-hydroxy-octanoyl-ACP → 6-methyl-trans-oct-2-enoyl-ACP + H2O | cytoplasm | 4.2.1.59 | HMPREF2087_RS03735 | -
3HAD7M8: 7-methyl-3-hydroxy-octanoyl-ACP hydro-lyase | 7-methyl-3-hydroxy-octanoyl-ACP → 7-methyl-trans-oct-2-enoyl-ACP + H2O | cytoplasm | 4.2.1.59 | HMPREF2087_RS03735 | -
3HAD9M10: 9-methyl-3-hydroxy-decanoyl-ACP hydro-lyase | 9-methyl-3-hydroxy-decanoyl-ACP → 9-methyl-trans-dec-2-enoyl-ACP + H2O | cytoplasm | 4.2.1.59 | HMPREF2087_RS03735 | -
3OAS100: 3-oxoacyl-[acyl-carrier-protein] synthase (n-C10:0) | H+ + Malonyl-[acyl-carrier protein] + Octanoyl-ACP (n-C8:0ACP) → 3-Oxodecanoyl-[acyl-carrier protein] + acyl carrier protein + CO2 | cytoplasm | 2.3.1.41 | HMPREF2087_RS04305 | -
3OAR100: 3-oxoacyl-[acyl-carrier-protein] reductase (n-C10:0) | 3-Oxodecanoyl-[acyl-carrier protein] + H+ + NADPH ⇌ (R)-3-Hydroxydecanoyl-[acyl-carrier protein] + NADP+ | cytoplasm | 1.1.1.100 | HMPREF2087_RS04295 | -
AACPS2: acyl-[acyl-carrier-protein] synthetase  (n-C14:1) | acyl carrier protein + ATP + tetradecenoate (n-C14:1) → AMP + Diphosphate + cis-tetradec-7-enoyl-[acyl-carrier protein] (n-C14:1) | cytoplasm | 6.2.1.20 | HMPREF2087_RS04300 | -
AACPS4: acyl-[acyl-carrier-protein] synthetase  (n-C16:1) | acyl carrier protein + ATP + Hexadecenoate (n-C16:1) → AMP + cis-hexadec-9-enoyl-[acyl-carrier protein] (n-C16:1) + Diphosphate | cytoplasm | - | HMPREF2087_RS04300 | -
AACPS7: acyl-[acyl-carrier-protein] synthetase  (n-C12:0) | acyl carrier protein + ATP + laurate → AMP + Dodecanoyl-ACP (n-C12:0ACP) + Diphosphate | cytoplasm | 6.2.1.20 | HMPREF2087_RS04300 | -
3OAS140: 3-oxoacyl-[acyl-carrier-protein] synthase (n-C14:0) | Dodecanoyl-ACP (n-C12:0ACP) + H+ + Malonyl-[acyl-carrier protein] → 3-Oxotetradecanoyl-[acyl-carrier protein] + acyl carrier protein + CO2 | cytoplasm | 2.3.1.41 | HMPREF2087_RS04305 | -
3OAR140: 3-oxoacyl-[acyl-carrier-protein] reductase (n-C14:0) | 3-Oxotetradecanoyl-[acyl-carrier protein] + H+ + NADPH ⇌ (R)-3-Hydroxytetradecanoyl-[acyl-carrier protein] + NADP+ | cytoplasm | 1.1.1.100 | HMPREF2087_RS04295 | -
3HAD140: 3-hydroxyacyl-[acyl-carrier-protein] dehydratase (n-C14:0) | (R)-3-Hydroxytetradecanoyl-[acyl-carrier protein] → H2O + trans-Tetradec-2-enoyl-[acyl-carrier protein] | cytoplasm | 4.2.1.59 | HMPREF2087_RS03735 | -
EAR140x: enoyl-[acyl-carrier-protein] reductase (NADH) (n-C14:0) | H+ + NADH + trans-Tetradec-2-enoyl-[acyl-carrier protein] → Myristoyl-ACP (n-C14:0ACP) + NAD+ | cytoplasm | 1.3.1.9 | - | -
3OAS160: 3-oxoacyl-[acyl-carrier-protein] synthase (n-C16:0) | H+ + Malonyl-[acyl-carrier protein] + Myristoyl-ACP (n-C14:0ACP) → 3-Oxohexadecanoyl-[acyl-carrier protein] + acyl carrier protein + CO2 | cytoplasm | 2.3.1.41 | HMPREF2087_RS04305 | -
3OAR160: 3-oxoacyl-[acyl-carrier-protein] reductase (n-C16:0) | 3-Oxohexadecanoyl-[acyl-carrier protein] + H+ + NADPH ⇌ R-3-hydroxypalmitoyl-[acyl-carrier protein] + NADP+ | cytoplasm | 1.1.1.100 | HMPREF2087_RS04295 | -
AACPS8: acyl-[acyl-carrier-protein] synthetase  (n-C10:0) | acyl carrier protein + ATP + Decanoate (n-C10:0) → AMP + Decanoyl-ACP (n-C10:0ACP) + Diphosphate | cytoplasm | 6.2.1.20 | HMPREF2087_RS04300 | -
3OAS120: 3-oxoacyl-[acyl-carrier-protein] synthase (n-C12:0) | Decanoyl-ACP (n-C10:0ACP) + H+ + Malonyl-[acyl-carrier protein] → 3-Oxododecanoyl-[acyl-carrier protein] + acyl carrier protein + CO2 | cytoplasm | 2.3.1.41 | HMPREF2087_RS04305 | -
3OAR120: 3-oxoacyl-[acyl-carrier-protein] reductase (n-C12:0) | 3-Oxododecanoyl-[acyl-carrier protein] + H+ + NADPH ⇌ (R)-3-Hydroxydodecanoyl-[acyl-carrier protein] + NADP+ | cytoplasm | 1.1.1.100 | HMPREF2087_RS04295 | -
3HAD120: 3-hydroxyacyl-[acyl-carrier-protein] dehydratase (n-C12:0) | (R)-3-Hydroxydodecanoyl-[acyl-carrier protein] → H2O + trans-Dodec-2-enoyl-[acyl-carrier protein] | cytoplasm | 4.2.1.59 | HMPREF2087_RS03735 | -
3OAS180: 3-oxoacyl-[acyl-carrier-protein] synthase (n-C18:0) | H+ + Malonyl-[acyl-carrier protein] + Palmitoyl-ACP (n-C16:0ACP) → 3-Oxooctadecanoyl-[acyl-carrier protein] + acyl carrier protein + CO2 | cytoplasm | 2.3.1.41 | HMPREF2087_RS04305 | -
3OAR180: 3-oxoacyl-[acyl-carrier-protein] reductase (n-C18:0) | 3-Oxooctadecanoyl-[acyl-carrier protein] + H+ + NADPH ⇌ (R)-3-Hydroxyoctadecanoyl-[acyl-carrier protein] + NADP+ | cytoplasm | 1.1.1.100 | HMPREF2087_RS04295 | -
3HAD180: 3-hydroxyacyl-[acyl-carrier-protein] dehydratase (n-C18:0) | (R)-3-Hydroxyoctadecanoyl-[acyl-carrier protein] → H2O + trans-octadec-2-enoyl-[acyl-carrier protein] | cytoplasm | 4.2.1.59 | HMPREF2087_RS03735 | -
3OAS60: 3-oxoacyl-[acyl-carrier-protein] synthase (n-C6:0) | Butyryl-ACP (n-C4:0ACP) + H+ + Malonyl-[acyl-carrier protein] → 3-Oxohexanoyl-[acyl-carrier protein] + acyl carrier protein + CO2 | cytoplasm | 2.3.1.41 | HMPREF2087_RS04305 | -
3OAR60: 3-oxoacyl-[acyl-carrier-protein] reductase (n-C6:0) | 3-Oxohexanoyl-[acyl-carrier protein] + H+ + NADPH ⇌ (R)-3-Hydroxyhexanoyl-[acyl-carrier protein] + NADP+ | cytoplasm | 1.1.1.100 | HMPREF2087_RS04295 | -
3HAD60: 3-hydroxyacyl-[acyl-carrier-protein] dehydratase (n-C6:0) | (R)-3-Hydroxyhexanoyl-[acyl-carrier protein] → H2O + trans-Hex-2-enoyl-[acyl-carrier protein] | cytoplasm | 4.2.1.59 | HMPREF2087_RS03735 | -
3OAS80: 3-oxoacyl-[acyl-carrier-protein] synthase (n-C8:0) | H+ + Hexanoyl-ACP (n-C6:0ACP) + Malonyl-[acyl-carrier protein] → 3-Oxooctanoyl-[acyl-carrier protein] + acyl carrier protein + CO2 | cytoplasm | 2.3.1.41 | HMPREF2087_RS04305 | -
3OAR80: 3-oxoacyl-[acyl-carrier-protein] reductase (n-C8:0) | 3-Oxooctanoyl-[acyl-carrier protein] + H+ + NADPH ⇌ (R)-3-Hydroxyoctanoyl-[acyl-carrier protein] + NADP+ | cytoplasm | 1.1.1.100 | HMPREF2087_RS04295 | -
3HAD80: 3-hydroxyacyl-[acyl-carrier-protein] dehydratase (n-C8:0) | (R)-3-Hydroxyoctanoyl-[acyl-carrier protein] → H2O + trans-Oct-2-enoyl-[acyl-carrier protein] | cytoplasm | 4.2.1.59 | HMPREF2087_RS03735 | -
KAS14: beta-ketoacyl-ACP synthase | Acetyl-ACP + H+ + Malonyl-[acyl-carrier protein] → acyl carrier protein + Acetoacetyl-ACP + CO2 | cytoplasm | 2.3.1.41 | HMPREF2087_RS04305 | -
3OAR40: 3-oxoacyl-[acyl-carrier-protein] reductase (n-C4:0) | Acetoacetyl-ACP + H+ + NADPH ⇌ (3R)-3-Hydroxyacyl-[acyl-carrier protein] + NADP+ | cytoplasm | 1.1.1.100 | HMPREF2087_RS04295 | -
3HAD40: 3-hydroxyacyl-[acyl-carrier-protein] dehydratase (n-C4:0) | (3R)-3-Hydroxyacyl-[acyl-carrier protein] → But-2-enoyl-[acyl-carrier protein] + H2O | cytoplasm | 4.2.1.59 | HMPREF2087_RS03735 | -